7,8-dihydroneopterin triphosphate biosynthesis in Nitrincola tapanii

Class: Cofactor biosynthesis. Proteins placed by automatic annotation (unreviewed entries).

Sub-pathway: 7,8-dihydroneopterin triphosphate from GTP
Step 1 of 1: GTP cyclohydrolase I (EC 3.5.4.16). Genes: folE2 (E1H14_10490, A0A5A9W2B6)
  GTP + H2O = 7,8-dihydroneopterin 3'-triphosphate + formate + H(+) [RHEA:17473]
